Organism: Nitratireductor basaltis. Proteins placed by automatic annotation (unreviewed entries).

Sub-pathway: 3-deoxy-D-manno-octulosonate from D-ribulose 5-phosphate
Step 2 of 3: 3-deoxy-8-phosphooctulonate synthase (EC 2.5.1.55). Genes: kdsA (EL18_01002, A0A084UAI9)
  D-arabinose 5-phosphate + phosphoenolpyruvate + H2O = 3-deoxy-alpha-D-manno-2-octulosonate-8-phosphate + phosphate [RHEA:14053]

Pathway: 3-deoxy-D-manno-octulosonate biosynthesis (carbohydrate biosynthesis) in Nitratireductor basaltis.
